# Coenzyme metabolism > tetrapyrrol biosynthesis > uroporphyrinogen III formation > porphobilinogen deaminase

Organism: Sorghum bicolor
Source: MapMan bin assignment (PLAZA 5.0)

Genes assigned to this bin (2):
- LOC8076112 (porphobilinogen deaminase, chloroplastic)
- LOC8077172 (porphobilinogen deaminase, chloroplastic)

Identifier: 7.12.2.2
Parent bin: Coenzyme metabolism > tetrapyrrol biosynthesis > uroporphyrinogen III formation
